AGORA2 Coprococcus comes ERR1022354: Tyrosine metabolism
Organism: Coprococcus comes ERR1022354
3 reactions and 5 genes.

1. prephenate dehydrogenase (PPND), EC 1.3.1.12
   NAD+ + Prephenate → 3-(4-hydroxyphenyl)pyruvate + CO2 + NADH  (cytosol)
   Genes: ERR1022354.contigs.RAST.CDS.2857

2. Tyrosine Transaminase (TYRTA), EC 2.6.1.1, 2.6.1.5, 2.6.1.57, 2.6.1.9
   2-Oxoglutarate + L-tyrosine ⇌ 3-(4-hydroxyphenyl)pyruvate + L-glutamate  (cytosol)
   Genes: (ERR1022354.contigs.RAST.CDS.1659 or ERR1022354.contigs.RAST.CDS.327 or ERR1022354.contigs.RAST.CDS.83) or ERR1022354.contigs.RAST.CDS.1659 or (ERR1022354.contigs.RAST.CDS.1658 and unknown gene)

3. PrephenateNADP+ oxidoreductase(decarboxylating) (PPND2), EC 1.3.1.13
   NADP+ + Prephenate → 3-(4-hydroxyphenyl)pyruvate + CO2 + NADPH  (cytosol)
   Genes: ERR1022354.contigs.RAST.CDS.2857